One subsystem of EMBL GEMs Lactobacillus manihotivorans DSM 13343 JCM 12514, a genome-scale metabolic model of Lactobacillus manihotivorans DSM 13343 JCM 12514: 10 reactions and 11 genes.
The model file names no subsystems; reactions are grouped by the subsystem or pathway that their identifiers have in BiGG, VMH, KEGG or MetaCyc, so a group may be only a fragment of its pathway.

reaction | equation | compartment | EC | gene rule | PMID
Acetate kinase | Acetate + ATP <-> Acetyl phosphate + ADP | cytosol | 2.7.2.15 | WP_054717518.1 or WP_056963241.1 | -
Phosphotransacetylase | Acetyl-CoA + Phosphate <-> Acetyl phosphate + CoA | cytosol | 2.3.1.8 | WP_056964626.1 | -
Aldose reductase (acetol) | Acetol + H+ + NADPH -> (S)-Propane-1,2-diol + NADP+ | cytosol | - | - | -
D-lactate dehydrogenase | D-Lactate + NAD+ <-> H+ + NADH + Pyruvate | cytosol | 1.1.1.28 | WP_054717500.1 or WP_054717562.1 or WP_056962502.1 | -
Pyruvate formate lyase | CoA + Pyruvate -> Acetyl-CoA + Formate | cytosol | 2.3.1.54 | WP_056962717.1 or (WP_054718630.1 and WP_056962717.1) | -
Acetaldehyde dehydrogenase (acetylating) | Acetaldehyde + CoA + NAD+ <-> Acetyl-CoA + H+ + NADH | cytosol | 1.2.1.10 | WP_054715925.1 or WP_056964948.1 | -
Pyruvate Oxidase (2) | H+ + H2O + 1.5 O2 + Phosphate + Pyruvate -> Acetyl phosphate + CO2 + 2 Hydrogen peroxide | cytosol | - | WP_056962434.1 | -
Oxaloacetate decarboxylase sodium pump | H+ [cytosol] + 2 Sodium [cytosol] + Oxaloacetate [cytosol] -> CO2 [cytosol] + Pyruvate [cytosol] + 2 Sodium [periplasm] | several | - | - | -
Alcohol dehydrogenase  reverse rxn  acetaldehyde   ethanol | Acetaldehyde + H+ + NADH -> Ethanol + NAD+ | cytosol | 1.1.1.71 | WP_054715925.1 | -
Alcohol dehydrogenase (ethanol) | Ethanol + NAD+ <-> Acetaldehyde + H+ + NADH | cytosol | 1.1.1.71 | WP_054715925.1 | -

Subsystem: Pyruvate metabolism